Pathway: Homologous recombination - Mycobacterium gallinarum
KEGG pathway mgau03440
Organism: Mycobacterium gallinarum (Prokaryotes > Bacteria > Actinomycetota > Mycobacterium)
Derived from the reference map by orthology, which does not show that the pathway is active here.
Class: Genetic Information Processing > Replication and repair

Genes:
- MGALJ_24470: single-stranded DNA-binding protein [K03111]
- ssb (MGALJ_42960): single-stranded DNA-binding protein [K03111]
- recF (MGALJ_43490): DNA replication and repair protein RecF [K03629]
- recO (MGALJ_22040): DNA repair protein RecO [K03584]
- recR (MGALJ_40440): recombination protein RecR [K06187]
- recA (MGALJ_08760): protein RecA [K03553]
- MGALJ_19470: DNA polymerase I [K02335; EC 2.7.7.7]
- ruvA (MGALJ_10440): Holliday junction ATP-dependent DNA helicase RuvA [K03550]
- ruvB (MGALJ_10450): Holliday junction ATP-dependent DNA helicase RuvB [K03551; EC 5.6.2.4]
- ruvC (MGALJ_10430): crossover junction endodeoxyribonuclease RuvC [K01159; EC 3.1.21.10]
- recG (MGALJ_05950): ATP-dependent DNA helicase RecG [K03655; EC 5.6.2.4]
- recB (MGALJ_53800): RecBCD enzyme subunit RecB [K03582; EC 3.1.11.5]
- recC (MGALJ_53810): RecBCD enzyme subunit RecC [K03583; EC 3.1.11.5]
- recD (MGALJ_53790): RecBCD enzyme subunit RecD [K03581; EC 3.1.11.5]
- dnaE1 (MGALJ_12820): DNA-directed DNA polymerase [K02337; EC 2.7.7.7]
- dnaN (MGALJ_43470): DNA polymerase III subunit beta [K02338; EC 2.7.7.7]
- MGALJ_40500: DNA polymerase III subunit gamma/tau [K02343; EC 2.7.7.7]
- MGALJ_22740: hypothetical protein [K02340; EC 2.7.7.7]
- MGALJ_39380: DNA polymerase III subunit delta' [K02341; EC 2.7.7.7]
- MGALJ_20560: hypothetical protein [K02342; EC 2.7.7.7]
- MGALJ_40400: DNA polymerase III subunit epsilon [K02342; EC 2.7.7.7]
- priA_1 (MGALJ_11750): putative primosomal protein N' [K04066; EC 5.6.2.4]
